L-methionine biosynthesis via de novo pathway in Natronomonas moolapensis 8.8.11

Class: Amino-acid biosynthesis. Proteins placed by automatic annotation (unreviewed entries).

Sub-pathway: L-homoserine from L-aspartate
Step 1 of 3: aspartate kinase (EC 2.7.2.4). Genes: lysC (Nmlp_1034, M1XK46)
  L-aspartate + ATP = 4-phospho-L-aspartate + ADP [RHEA:23776]

Sub-pathway: O-acetyl-L-homoserine from L-homoserine
Step 1 of 1: homoserine O-acetyltransferase (EC 2.3.1.31). Genes: metX (Nmlp_1415, M1XNU4)
  L-homoserine + acetyl-CoA = O-acetyl-L-homoserine + CoA [RHEA:13701]

Not placed at a step:
Other members. Genes: hom (Nmlp_3832, M1XTW8)
